MapMan bin: External stimuli response > virus > virus movement
Species: Oryza sativa Japonica Group
Database: MapMan bin assignment (MapMan store resource 541)
Identifier: 26.11.1
Parent bin: External stimuli response > virus
Child terms with annotated genes: External stimuli response > virus > virus movement > plasmodesmal protein (PDLP) (4)

External stimuli response > virus > virus movement > plasmodesmal protein (PDLP) (4):
- LOC4336522 (cysteine-rich repeat secretory protein 15)
- LOC4330646 (plasmodesmata-located protein 6)
- LOC_Os02g43000
- LOC4340662 (plasmodesmata-located protein 6)
